Isoprenoid biosynthesis in Owenweeksia hongkongensis DSM 17368

Genome GCF_000236705.1 (Bacteroidota); 6 of 18 orthologous groups present.

- GpsA, Glycerol-3-phosphate dehydrogenase (COG0240; EC 1.1.1.94): OWEHO_RS12585 (WP_014202865.1, 327 aa)
- HMG1, Hydroxymethylglutaryl-CoA reductase (COG1257; EC 1.1.1.34): OWEHO_RS17555 (WP_014203849.1, 448 aa)
- ERG12, Mevalonate kinase (COG1577; EC 2.7.1.36): OWEHO_RS09195 (WP_014202200.1, 312 aa), OWEHO_RS17550 (WP_014203848.1, 293 aa)
- MVD1, Mevalonate pyrophosphate decarboxylase (COG3407; EC 4.1.1.33): OWEHO_RS09200 (WP_014202201.1, 347 aa)
- Idi, Isopentenyldiphosphate isomerase (COG1443; EC 5.3.3.2): OWEHO_RS17500 (WP_014203838.1, 172 aa)
- IspA, Geranylgeranyl pyrophosphate synthase (COG0142; EC 2.5.1.10): OWEHO_RS09955 (WP_014202348.1, 320 aa), OWEHO_RS13435 (WP_014203034.1, 324 aa)
Not found in this genome: GlpA (COG0578), DAK1 (COG2376), GldA (COG0371), PksG (COG3425), ERG8 (COG3890), LldD (COG1304), Dxr (COG0743), IspD (COG1211), IspE (COG1947), IspF (COG0245), IspG (COG0821), IspH (COG0761)
